UDP-alpha-D-xylose biosynthesis in Pseudoclavibacter chungangensis

Class: Nucleotide-sugar biosynthesis. Proteins placed by automatic annotation (unreviewed entries).

Other members. Genes: F8O01_01020 (A0A7J5C1P5)
